Pathway: Riboflavin metabolism - Mycoplasmopsis columboralis
KEGG pathway mcou00740
Organism: Mycoplasmopsis columboralis (Prokaryotes > Bacteria > Mycoplasmatota > Mycoplasmopsis)
Derived from the reference map by orthology, which does not show that the pathway is active here.
Class: Metabolism > Metabolism of cofactors and vitamins

[Reactions]
  5-Amino-6-(5'-phospho-D-ribitylamino)uracil => 5-Amino-6-(1-D-ribitylamino)uracil. 5-Amino-6-(5'-phospho-D-ribitylamino)uracil + H2O <=> 5-Amino-6-(1-D-ribitylamino)uracil + Orthophosphate (R07280, EC 3.1.3.104). Catalysed by 5-amino-6-(5-phospho-D-ribitylamino)uracil phosphatase: ywpJ_2 (NCTC10179_00530).
  Riboflavin => FMN. ATP + Riboflavin <=> ADP + FMN (R00549, EC 2.7.1.26). Catalysed by riboflavin kinase / FMN adenylyltransferase: ribF (NCTC10179_00335).
  FMN => FAD. ATP + FMN <=> Diphosphate + FAD (R00161, EC 2.7.7.2). Catalysed by riboflavin kinase / FMN adenylyltransferase: ribF.
